16S rRNA modification in Picrophilus oshimae DSM 9789 DSM 9790

Genome GCF_000008265.1 (Thermoplasmatota); 5 of 16 orthologous groups present.

- RsmA, 16S rRNA A1518 and A1519 N6-dimethyltransferase RsmA/KsgA/DIM1 (COG0030; EC 2.1.1.182): PTO_RS02050 (WP_011177187.1, 239 aa)
  adenosine(1518)/adenosine(1519) in 16S rRNA + 4 S-adenosyl-L-methionine = N(6)-dimethyladenosine(1518)/N(6)-dimethyladenosine(1519) in 16S rRNA + 4 S-adenosyl-L-homocysteine + 4 H(+)
- Nop10, rRNA maturation protein Nop10 (COG2260): PTO_RS02145 (WP_011178338.1, 58 aa)
- Tsr3, rRNA processing protein Tsr3, pseudoU aminocarboxypropyltransferase (COG2042; EC 2.5.1.-): PTO_RS02950 (WP_236719354.1, 162 aa)
- GAR1, rRNA processing protein Gar1 (COG3277): PTO_RS07015 (WP_011178140.1, 69 aa)
- RlmE, 16S rRNA U1369 methylase RlmE/FtsJ (COG0293): PTO_RS03310 (WP_011177426.1, 194 aa)
Not found in this genome: RsmB (COG0144), RsmC (COG2813), RsmD (COG0742), RsmE (COG1385), RsmG (COG0357), RmsH (COG0275), RsmI (COG0313), RimM (COG0806), RsuA (COG1187), IMP4 (COG2136), YbeY (COG0319)
